Organism: Helianthus annuus
Source: SunflowerCyc enzyme list, placed on PMN pathways by enzyme name (computationally predicted pathway/genome database)

Steps:
1. 5-phospho-α-D-ribose 1-diphosphate + uracil => diphosphate + UMP (EC 2.4.2.9)
   enzyme: uracil phosphoribosyltransferase, encoded by HanXRQChr07g0198281, HanXRQChr04g0124581, HanXRQChr05g0160261, HanXRQChr13g0408301, HanXRQChr14g0450681, HanXRQChr17g0548671, HanXRQChr06g0164251, HanXRQChr06g0177411, HanXRQChr03g0080441, HanXRQChr08g0207821

Genes (10): HanXRQChr07g0198281, HanXRQChr04g0124581, HanXRQChr05g0160261, HanXRQChr13g0408301, HanXRQChr14g0450681, HanXRQChr17g0548671, HanXRQChr06g0164251, HanXRQChr06g0177411, HanXRQChr03g0080441, HanXRQChr08g0207821

Pathway name: pyrimidine nucleobases salvage I

Identifier: PWY-7183
Synonyms: uracil salvage
Pathway class: Pyrimidine Nucleotide Salvage
Part of: superpathway of pyrimidine ribonucleosides salvage; superpathway of pyrimidine nucleobases salvage
Linked pathways: UMP -> UTP and CTP de novo biosynthesis
Evidence in the reference record: experimental

Summary (from the reference record of this pathway):
General Background The essential ribonucleoside triphosphates (UTP and CTP) can be synthesized either de novo (see superpathway of pyrimidine ribonucleotides de novo biosynthesis) or by utilizing free pyrimidine bases (uracil and cytosine) or their nucleosides (uridine and cytidine) by importing them from the environment. Both free bases and nucleosides can be imported into the cell by specialized transporters [PMID 8982282, 22616996, 22857534]. On the other hand, nucleotides (which are phosphorylated) can not be imported due to their negative charge, and thus can not be salvaged from the environment. Salvage is very important for many types of organisms and cells. Studies with the plant Arabidopsis thaliana showed that uracil salvage is necessary for early development [PMID 19563437] and that uridine salvage plays a crucial role in photoassimilate allocation and partioning [PMID 21828290]. The inability to salvage uracil caused a light-dependent dramatic pale-green to albino phenotype, dwarfism and the inability to produce viable progeny in loss-of-function mutants [PMID 19563437]. In mammals it is generally accepted that only the liver and kidney maintain de novo pyrimidine and purine synthesis, and supply other tissues and organs, including the brain, with pyrimidine nucleosides (mainly uridine) and purine nucleosides and bases for nucleotide synthesis [PMID 11782482, 15772079, 16769123]. Any of the pyrimidine bases and pyrimidine nucleosides can in theory serve as a total source of pyrimidine for ribonucleoside triphosphates biosynthesis (and subsequently for deoxyribonucleoside triphosphates synthesis). It is well documented that yeast prefer to salvage nucleobases, while animals prefer the salvage of nucleosides. About This Pathway The key enzyme in the salvage of the pyrimidine nucleobase uracil is uracil phosphoribosyltransferase (UPRT) (EC 2.4.2.9), which transfers a phosphoribosyl group from 5-phospho-α-D-ribose 1-diphosphate (PRPP) to uracil, generating UMP in a single step. The enzyme is found in archaea, bacteria, lower eukaryotes and plants [PMID 16660311, 216696, 2189783, 8856065, 11773618, 14658380]. This pathway was shown to be the major route for uracil salvage in potato tubers [PMID 12244448]. Mammals lack the enzyme, and thereby are unable to perform the one-step salvage of uracil [PMID 15685165] and are limited to recycling pyrimidine nucleosides via uridine kinases (see pyrimidine ribonucleosides salvage I). Some archaea, bacteria and lower eukaryotes that possess the enzyme cytosine deaminase (EC 3.5.4.1) are also able to salvage exogenously supplied cytosine by converting it to uracil (see pyrimidine nucleobases salvage II).
